Organism: Amedibacterium intestinale. Proteins placed by automatic annotation (unreviewed entries).

Member: dTDP-4-dehydrorhamnose 3,5-epimerase (EC 5.1.3.13). Genes: rfbC (Aargi30884_24480, A0A6N4TMB8)
  dTDP-4-dehydro-6-deoxy-alpha-D-glucose = dTDP-4-dehydro-beta-L-rhamnose [RHEA:16969]
Other members. Genes: Aargi30884_11650 (A0A6N4TJI1), Aargi30884_24500 (A0A6N4TLE2)

Pathway: dTDP-L-rhamnose biosynthesis (carbohydrate biosynthesis) in Amedibacterium intestinale.
